A KEGG organism pathway
Organism: Geobacillus sp. Y412MC52 (Prokaryotes > Bacteria > Bacilli > Geobacillus)
The steps and any description are KEGG's general ones. This genome's genes are matched to them by orthology.

[Genes]
GYMC52_R0012: tRNA-Met [K14230]
GYMC52_R0055: tRNA-Met [K14230]
GYMC52_R0065: tRNA-Met [K14230]
GYMC52_R0066: tRNA-Met [K14230]
GYMC52_R0108: tRNA-Met [K14230]
GYMC52_2538: chaperone protein DnaK [K04043]
GYMC52_0232: chaperonin GroEL [K04077; EC 5.6.1.7]

Name of this pathway: Integrated stress response (ISR) signaling pathway - Geobacillus sp. Y412MC52
KEGG pathway gya04156
Class: Cellular Processes > Cell growth and death
